Protein homeostasis > proteolysis > metallopeptidase activities > aminopeptidase activities > M17-class leucyl aminopeptidase (LAP)
Gossypium hirsutum, MapMan bin assignment (PLAZA 5.0)

Identifier: 19.4.5.6.3
Parent bin: Protein homeostasis > proteolysis > metallopeptidase activities > aminopeptidase activities

Genes assigned to this bin (7):
Gohir.A06G097600, Gohir.A07G027000, Gohir.A13G184000, Gohir.D03G113575, Gohir.D06G098300, Gohir.D07G031000, Gohir.D13G190100
